Organism: Poecilia mexicana. Proteins placed by automatic annotation (unreviewed entries).

Sub-pathway: hypotaurine from L-cysteine
Step 1 of 2: cysteine dioxygenase (EC 1.13.11.20). Genes: ENSPMEG00000008462.1 (A0A3B3WVT2)
  L-cysteine + O2 = 3-sulfino-L-alanine + H(+) [RHEA:20441]

Pathway: taurine biosynthesis (organosulfur biosynthesis) in Poecilia mexicana.
